AGORA2 Lachnospiraceae nov ERR1022303: Purine synthesis
Organism: Lachnospiraceae nov ERR1022303
11 reactions and 9 genes.
Reactions are grouped by the subsystem they have in other AGORA2 strains.

1. adenylsuccinate lyase, EC 4.3.2.2
   N6-(1,2-Dicarboxyethyl)-AMP ⇌ AMP + Fumarate  (cytoplasm)
   Genes: ERR1022303.contigs.RAST.CDS.2334

2. adenylosuccinate lyase, EC 4.3.2.2
   (S)-2-[5-Amino-1-(5-phospho-D-ribosyl)imidazole-4-carboxamido]succinate ⇌ 5-Amino-1-(5-Phospho-D-ribosyl)imidazole-4-carboxamide + Fumarate  (cytoplasm)
   Genes: ERR1022303.contigs.RAST.CDS.2334

3. Phosphoribosylaminoimidazolecarboxamide Formyltransferase, EC 2.1.2.3
   10-Formyltetrahydrofolate + 5-Amino-1-(5-Phospho-D-ribosyl)imidazole-4-carboxamide ⇌ 5-Formamido-1-(5-phospho-D-ribosyl)imidazole-4-carboxamide + 5,6,7,8-Tetrahydrofolate  (cytoplasm)
   Genes: ERR1022303.contigs.RAST.CDS.3204 and ERR1022303.contigs.RAST.CDS.3204

4. IMP Cyclohydrolase, EC 2.1.2.3, 3.5.4.10
   Water + IMP ⇌ 5-Formamido-1-(5-phospho-D-ribosyl)imidazole-4-carboxamide  (cytoplasm)
   Genes: ERR1022303.contigs.RAST.CDS.3204 and ERR1022303.contigs.RAST.CDS.3204

5. Glutamine Phosphoribosyldiphosphate Amidotransferase, EC 2.4.2.14
   L-glutamine + Water + 5-Phospho-alpha-D-ribose 1-diphosphate → L-glutamate + Diphosphate + 5-Phospho-beta-D-ribosylamine  (cytoplasm)
   Genes: ERR1022303.contigs.RAST.CDS.2335

6. phosphoribosylglycinamide synthetase, EC 6.3.4.13
   ATP + Glycine + 5-Phospho-beta-D-ribosylamine → ADP + N1-(5-Phospho-D-ribosyl)glycinamide + proton + hydrogenphosphate  (cytoplasm)
   Genes: ERR1022303.contigs.RAST.CDS.666

7. phosphoribosylglycinamide formyltransferase, irreversible, EC 2.1.2.2
   10-Formyltetrahydrofolate + N1-(5-Phospho-D-ribosyl)glycinamide → N2-Formyl-N1-(5-phospho-D-ribosyl)glycinamide + proton + 5,6,7,8-Tetrahydrofolate  (cytoplasm)
   Genes: ERR1022303.contigs.RAST.CDS.667

8. Phosphoribosylformylglycinamidine Synthase, EC 6.3.5.3
   ATP + N2-Formyl-N1-(5-phospho-D-ribosyl)glycinamide + L-glutamine + Water → ADP + 2-(Formamido)-N1-(5-phospho-D-ribosyl)acetamidine + L-glutamate + proton + hydrogenphosphate  (cytoplasm)
   Genes: ERR1022303.contigs.RAST.CDS.613 and ERR1022303.contigs.RAST.CDS.613 and unknown gene

9. phosphoribosylaminoimidazole synthase, EC 6.3.3.1
   ATP + 2-(Formamido)-N1-(5-phospho-D-ribosyl)acetamidine → ADP + 5-amino-1-(5-phospho-D-ribosyl)imidazole + 2 proton + hydrogenphosphate  (cytoplasm)
   Genes: ERR1022303.contigs.RAST.CDS.668

10. Phosphoribosylaminoimidazole carboxylase, EC 4.1.1.21
   5-amino-1-(5-phospho-D-ribosyl)imidazole + ATP + Bicarbonate → 5-amino-1-(5-phospho-D-ribosyl)imidazole-4-carboxylate + ADP + proton + hydrogenphosphate  (cytoplasm)
   Genes: ERR1022303.contigs.RAST.CDS.669 and unknown gene

11. phosphoribosylaminoimidazolesuccinocarboxamide synthase, EC 6.3.2.6
   5-amino-1-(5-phospho-D-ribosyl)imidazole-4-carboxylate + L-aspartate + ATP → (S)-2-[5-Amino-1-(5-phospho-D-ribosyl)imidazole-4-carboxamido]succinate + ADP + proton + hydrogenphosphate  (cytoplasm)
   Genes: ERR1022303.contigs.RAST.CDS.2390